Path2Models BMID000000142025: Glycine, serine and threonine metabolism
Organism: Collimonas fungivorans (strain Ter331)
45 reactions and 90 genes.
The model assigns no subsystems; reactions are grouped by the KEGG pathway of their KEGG reaction, so a group may be only a fragment of its pathway. Arrows are two-way because the pipeline did not curate directions.

reaction | equation | compartment | EC | gene rule | PMID
MNXR30981_i: L-2,4-diaminobutyrate:2-oxoglutarate 4-aminotransferase | 2-oxoglutarate + L-2,4-diazaniumylbutyrate ⇌ L-aspartate 4-semialdehyde + L-glutamate | intracellular | 2.6.1.-, 2.6.1.76 | CFU_2187 or MetaCyc_GJNH_2197_MONOMER | -
MNXR832_i: L-Aspartate-4-semialdehyde:NADP+ oxidoreductase (phosphorylating) | H(+) + 4-phosphonato-L-aspartic acid(2-) + NADPH ⇌ L-aspartate 4-semialdehyde + NADP(+) + phosphate | intracellular | 1.2.1.11 | CFU_1869 or MetaCyc_GJNH_1882_MONOMER | -
MNXR3044_i: L-Homoserine:NAD+ oxidoreductase | H(+) + NADH(2-) + L-aspartate 4-semialdehyde ⇌ L-homoserine zwitterion + NAD(+) | intracellular | 1.1.1.3 | CFU_2457 | -
MNXR3047_i: ATP:L-homoserine O-phosphotransferase | H(+) + O-phosphonato-L-homoserine(2-) + ADP ⇌ ATP + L-homoserine zwitterion | intracellular | 2.7.1.39 | CFU_0724 or MetaCyc_GJNH_730_MONOMER or MetaCyc_GJNH_1581_MONOMER | -
MNXR3045_i: L-homoserine:NADP+ oxidoreductase | H(+) + L-aspartate 4-semialdehyde + NADPH ⇌ L-homoserine zwitterion + NADP(+) | intracellular | 1.1.1.3 | CFU_2457 or MetaCyc_GJNH_2472_MONOMER | -
MNXR947_i: p-Cumic alcohol:NADP+ oxidoreductase | H2O + betaine aldehyde + NADP(+) ⇌ 2 H(+) + betaine + NADPH | intracellular | 1.2.1.8 | CFU_1108 or CFU_1149 | -
MNXR946_i: p-cumic alcohol:NAD+ oxidoreductase | H2O + betaine aldehyde + NAD(+) ⇌ 2 H(+) + NADH(2-) + betaine | intracellular | 1.2.1.3, 1.2.1.8 | CFU_1108 or CFU_1149 or MetaCyc_GJNH_1115_MONOMER or MetaCyc_GJNH_1156_MONOMER | -
MNXR949_i: Trimethylaminoacetate:L-homosysteine S-methyltransferase | homocysteine zwitterion + betaine ⇌ N,N-dimethylglycine zwitterion + L-methionine zwitterion | intracellular | 2.1.1.5 | CFU_1543 or CFU_4139 | -
MNXR4184_i: 3-Phospho-D-glycerate:NAD+ 2-oxidoreductase | H(+) + NADH(2-) + 3-phospho-hydroxypyruvate ⇌ 3-phospho-D-glycerate + NAD(+) | intracellular | 1.1.1.95 | CFU_4427 or MetaCyc_GJNH_315_MONOMER or MetaCyc_GJNH_3687_MONOMER or MetaCyc_GJNH_4470_MONOMER | -
MNXR4195_i: 2-Phospho-D-glycerate 2,3-phosphomutase | 3-phospho-D-glycerate ⇌ 2-phospho-D-glycerate | intracellular | 5.4.2.1, 5.4.2.4 | CFU_3957 or CFU_4064 or MetaCyc_GJNH_3848_MONOMER or MetaCyc_GJNH_2533_MONOMER or MetaCyc_GJNH_3134_MONOMER or MetaCyc_GJNH_3994_MONOMER or MetaCyc_GJNH_4105_MONOMER | -
MNXR2757_i: ATP:(R)-glycerate 2-phosphotransferase | H(+) + 2-phospho-D-glycerate + ADP ⇌ D-glycerate + ATP | intracellular | 2.7.1.165, 2.7.1.31 | MetaCyc_GJNH_3491_MONOMER | -
MNXR2769_i: D-Glycerate:NAD+ 2-oxidoreductase | H(+) + NADH(2-) + 3-hydroxypyruvate ⇌ D-glycerate + NAD(+) | intracellular | 1.1.1.26, 1.1.1.29, 1.1.1.79, 1.1.1.81 | CFU_0316 or CFU_3465 or CFU_4250 | -
MNXR3016_i: D-Glycerate:NADP+ 2-oxidoreductase | H(+) + 3-hydroxypyruvate + NADPH ⇌ D-glycerate + NADP(+) | intracellular | 1.1.1.79, 1.1.1.81, 1.1.1.92 | CFU_0316 or CFU_3465 or CFU_4250 or MetaCyc_GJNH_3491_MONOMER | -
MNXR2756_i: ATP:(R)-glycerate 3-phosphotransferase | H(+) + 3-phospho-D-glycerate + ADP ⇌ D-glycerate + ATP | intracellular | 2.7.1.31 | MetaCyc_GJNH_3491_MONOMER | -
MNXR18214_i: R08558 | H(+) + betaine aldehyde + NADPH ⇌ NADP(+) + choline | intracellular | 1.1.1.-, 1.1.1.1 | CFU_1150 or CFU_4412 | -
MNXR56289_i: choline:acceptor 1-oxidoreductase | choline + an oxidized electron acceptor ⇌ AH2 + betaine aldehyde | intracellular | 1.1.99.1 | CFU_1150 or CFU_4412 or MetaCyc_GJNH_1157_MONOMER or MetaCyc_GJNH_3417_MONOMER | -
MNXR1151_i: R08557 | H(+) + NADH(2-) + betaine aldehyde ⇌ NAD(+) + choline | intracellular | 1.1.1.-, 1.1.1.1, 1.1.99.1 | CFU_1150 or CFU_4412 | -
MNXR2572_i: dihydrolipoylprotein:NAD+ oxidoreductase | H(+) + NADH(2-) + lipoylprotein ⇌ dihydrolipoylprotein + NAD(+) | intracellular | 1.8.1.4 | CFU_1754 or CFU_3556 | -
MNXR55550_i: S-aminomethyldihydrolipoylprotein:(6S)-tetrahydrofolate aminomethyltransferase (ammonia-forming) | NH4(+) + dihydrolipoylprotein + (6R)-5,10-methylenetetrahydrofolate ⇌ (6S)-5,6,7,8-tetrahydrofolate + S(8)-aminomethyldihydrolipoylprotein | intracellular | 2.1.2.10 | CFU_2023 or CFU_3106 or CFU_3400 | -
MNXR55549_i: glycine:lipoylprotein oxidoreductase (decarboxylating and acceptor-aminomethylating) | CO(2) + S(8)-aminomethyldihydrolipoylprotein ⇌ glycine + lipoylprotein | intracellular | 1.4.4.2 | CFU_2022 | -
MNXR5465_i: L-Serine:glyoxylate aminotransferase | L-serine + glyoxylate ⇌ glycine + 3-hydroxypyruvate | intracellular | 2.6.1.45 | CFU_0046 or CFU_3106 or CFU_3400 or MetaCyc_GJNH_46_MONOMER | -
MNXR4772_i: sarcosine:oxygen oxidoreductase (demethylating) | H2O + sarcosine + dioxygen ⇌ hydrogen peroxide + glycine + formaldehyde | intracellular | 1.5.3.1 | CFU_3079 or CFU_3080 or CFU_3081 or CFU_3082 or MetaCyc_GJNH_3101_MONOMER or MetaCyc_GJNH_3102_MONOMER or MetaCyc_GJNH_3103_MONOMER or MetaCyc_GJNH_3104_MONOMER | -
MNXR59169_i: sarcosine:electron-transfer flavoprotein oxidoreductase (demethylating) | H2O + Electron-transferring flavoprotein + sarcosine ⇌ a reduced electron-transfer flavoprotein + glycine + formaldehyde | intracellular | 1.5.8.3 | CFU_3079 or CFU_3080 or CFU_3081 or CFU_3082 | -
MNXR2619_i: 5,10-Methylenetetrahydrofolate:glycine hydroxymethyltransferase | (6R)-5,10-methylenetetrahydrofolate + H2O + glycine ⇌ L-serine + (6S)-5,6,7,8-tetrahydrofolate | intracellular | 2.1.2.1 | CFU_3106 or CFU_3400 or CFU_2023 or MetaCyc_GJNH_3128_MONOMER or MetaCyc_GJNH_3425_MONOMER | -
MNXR4896_i: L-Serine:pyruvate aminotransferase | pyruvate + L-serine ⇌ L-alanine zwitterion + 3-hydroxypyruvate | intracellular | 2.6.1.51 | CFU_0046 | -
MNXR1363_i: L-serine hydro-lyase (adding homocysteine; L-cystathionine-forming) | H2O + L-cystathionine dizwitterion ⇌ homocysteine zwitterion + L-serine | intracellular | 4.2.1.22 | CFU_1537 or MetaCyc_GJNH_1545_MONOMER | -
MNXR4486_i: O-phospho-L-serine phosphohydrolase | H2O + O-phospho-L-serine ⇌ L-serine + phosphate | intracellular | 3.1.3.2, 3.1.3.26, 3.1.3.3, 3.1.3.8 | CFU_1789 or MetaCyc_GJNH_185_MONOMER or MetaCyc_GJNH_870_MONOMER or MetaCyc_GJNH_1800_MONOMER or MetaCyc_GJNH_3876_MONOMER | -
MNXR4812_i: L-serine ammonia-lyase | NH4(+) + pyruvate ⇌ L-serine | intracellular | 4.2.1.13, 4.3.1.15, 4.3.1.17, 4.3.1.19 | CFU_3083 or CFU_0328 or CFU_0624 or CFU_1588 or MetaCyc_GJNH_3105_MONOMER or MetaCyc_GJNH_4308_MONOMER | -
MNXR58187_i: CDP-diacylglycerol:L-serine 3-phosphatidyltransferase | H(+) + CMP + 3-sn-phosphatidyl-L-serine ⇌ a CDP-diacylglycerol + L-serine | intracellular | 2.7.8.8 | CFU_1268 or CFU_1482 or MetaCyc_GJNH_1275_MONOMER or MetaCyc_GJNH_1490_MONOMER | -
MNXR5139_i: L-serine hydro-lyase [adding 1-C-(indol-3-yl)glycerol 3-phosphate; L-tryptophan and glyceraldehyde-3-phosphate-forming] | H2O + D-glyceraldehyde 3-phosphate + L-tryptophan zwitterion ⇌ L-serine + (1S,2R)-1-C-(indol-3-yl)glycerol 3-phosphate(2-) | intracellular | 4.2.1.20 | CFU_1873 or CFU_1874 or MetaCyc_GJNH_1886_MONOMER or MetaCyc_GJNH_1887_MONOMER | -
MNXR35532_i: L-serine hydro-lyase (adding hydrogen sulfide, L-cysteine-forming) | H2O + L-cysteine zwitterion ⇌ H(+) + L-serine + hydrogen sulfide | intracellular | 4.2.1.22, 4.4.1.1 | CFU_1537 | -
MNXR2743_i: Acetyl-CoA:glycine C-acetyltransferase | H(+) + CoA + L-2-amino-3-oxobutanoate ⇌ acetyl-CoA(4-) + glycine | intracellular | 2.3.1.29, 2.3.1.37 | CFU_2551 or MetaCyc_GJNH_2568_MONOMER | -
MNXR33777_i: Glycine:2-oxoglutarate aminotransferase | 2-oxoglutarate + glycine ⇌ glyoxylate + L-glutamate | intracellular | 2.6.1.4, 2.6.1.44 | CFU_0046 | -
MNXR32268_i: 3-Phosphoserine:2-oxoglutarate aminotransferase | 2-oxoglutarate + O-phospho-L-serine ⇌ 3-phospho-hydroxypyruvate + L-glutamate | intracellular | 2.6.1.52 | CFU_3755 or MetaCyc_GJNH_3786_MONOMER | -
MNXR14580_i: Glycine:ferricytochrome-c oxidoreductase (deaminating) | H2O + 2 ferricytochrome c + glycine ⇌ 2 H(+) + NH4(+) + 2 ferrocytochrome c + glyoxylate | intracellular | 1.4.2.1 | CFU_0046 | -
MNXR2774_i: glycine:oxygen oxidoreductase (deaminating) | H2O + glycine + dioxygen ⇌ NH4(+) + hydrogen peroxide + glyoxylate | intracellular | 1.4.3.19, 1.4.3.3 | CFU_0046 | -
MNXR1358_i: L-cystathionine cysteine-lyase (deaminating; 2-oxobutanoate-forming) | H2O + L-cystathionine dizwitterion ⇌ NH4(+) + 2-oxobutanoate + L-cysteine zwitterion | intracellular | 4.4.1.1 | CFU_1538 or MetaCyc_GJNH_1546_MONOMER | -
MNXR5058_i: L-threonine ammonia-lyase (2-oxobutanoate-forming) | NH4(+) + 2-oxobutanoate ⇌ L-threonine zwitterion | intracellular | 4.3.1.19 | CFU_0328 or CFU_0624 or CFU_1588 or MetaCyc_GJNH_327_MONOMER or MetaCyc_GJNH_626_MONOMER or MetaCyc_GJNH_1596_MONOMER | -
MNXR5064_i: O-phospho-L-homoserine phosphate-lyase (adding water;L-threonine-forming) | O-phosphonato-L-homoserine(2-) + H2O ⇌ L-threonine zwitterion + phosphate | intracellular | 4.2.3.1, 4.2.99.2 | CFU_2312 or MetaCyc_GJNH_2321_MONOMER | -
MNXR5057_i: L-threonine:NAD+ oxidoreductase | 2 H(+) + NADH(2-) + L-2-amino-3-oxobutanoate ⇌ L-threonine zwitterion + NAD(+) | intracellular | 1.1.1.103 | MetaCyc_GJNH_2567_MONOMER | -
MNXR5055_i: L-threonine acetaldehyde-lyase (glycine-forming) | glycine + acetaldehyde ⇌ L-threonine zwitterion | intracellular | 4.1.2.48, 4.1.2.5 | MetaCyc_GJNH_3106_MONOMER | -
MNXR4811_i: D-serine ammonia-lyase | NH4(+) + pyruvate ⇌ D-serine zwitterion | intracellular | 4.3.1.18 | CFU_1273 or MetaCyc_GJNH_1280_MONOMER | -
MNXR314_i: aminoacetone:oxygen oxidoreductase(deaminating) | NH4(+) + hydrogen peroxide + methylglyoxal ⇌ ammonioacetone + H2O + dioxygen | intracellular | 1.4.3.21, 1.4.3.4 | - | -
MNXR861_i: ATP:L-aspartate 4-phosphotransferase | ATP + L-aspartate(1-) ⇌ 4-phosphonato-L-aspartic acid(2-) + ADP | intracellular | 2.7.2.4 | CFU_2336 or MetaCyc_GJNH_2347_MONOMER | -
MNXR7024_i: Creatine amidinohydrolase | H2O + creatine zwitterion ⇌ urea + sarcosine | intracellular | 3.5.3.3 | - | -

Genes: CFU_3957, CFU_4064, MetaCyc_GJNH_3848_MONOMER, MetaCyc_GJNH_2533_MONOMER, MetaCyc_GJNH_3134_MONOMER, MetaCyc_GJNH_3994_MONOMER, MetaCyc_GJNH_4105_MONOMER, CFU_2187, MetaCyc_GJNH_2197_MONOMER, CFU_1150, CFU_4412, MetaCyc_GJNH_1157_MONOMER, MetaCyc_GJNH_3417_MONOMER, CFU_1108, CFU_1149, MetaCyc_GJNH_1115_MONOMER, MetaCyc_GJNH_1156_MONOMER, CFU_0046, CFU_3106, CFU_3400, MetaCyc_GJNH_46_MONOMER, CFU_4427, MetaCyc_GJNH_315_MONOMER, MetaCyc_GJNH_3687_MONOMER, MetaCyc_GJNH_4470_MONOMER, CFU_1537, MetaCyc_GJNH_1545_MONOMER, CFU_1538, MetaCyc_GJNH_1546_MONOMER, CFU_2336, MetaCyc_GJNH_2347_MONOMER, CFU_3755, MetaCyc_GJNH_3786_MONOMER, CFU_3079, CFU_3080, CFU_3081, CFU_3082, MetaCyc_GJNH_3101_MONOMER, MetaCyc_GJNH_3102_MONOMER, MetaCyc_GJNH_3103_MONOMER, MetaCyc_GJNH_3104_MONOMER, CFU_1789, MetaCyc_GJNH_185_MONOMER, MetaCyc_GJNH_870_MONOMER, MetaCyc_GJNH_1800_MONOMER, MetaCyc_GJNH_3876_MONOMER, CFU_2023, MetaCyc_GJNH_3128_MONOMER, MetaCyc_GJNH_3425_MONOMER, CFU_0328, CFU_0624, CFU_1588, MetaCyc_GJNH_327_MONOMER, MetaCyc_GJNH_626_MONOMER, MetaCyc_GJNH_1596_MONOMER, CFU_2312, MetaCyc_GJNH_2321_MONOMER, CFU_2551, MetaCyc_GJNH_2568_MONOMER, CFU_1869, MetaCyc_GJNH_1882_MONOMER, CFU_3083, MetaCyc_GJNH_3105_MONOMER, MetaCyc_GJNH_4308_MONOMER, CFU_0724, MetaCyc_GJNH_730_MONOMER, MetaCyc_GJNH_1581_MONOMER, CFU_2022, CFU_2457, MetaCyc_GJNH_2472_MONOMER, CFU_1273, MetaCyc_GJNH_1280_MONOMER, CFU_0316, CFU_3465, CFU_4250, MetaCyc_GJNH_3491_MONOMER, CFU_1754, CFU_3556, CFU_1268, CFU_1482, MetaCyc_GJNH_1275_MONOMER, MetaCyc_GJNH_1490_MONOMER, CFU_1873, CFU_1874, MetaCyc_GJNH_1886_MONOMER, MetaCyc_GJNH_1887_MONOMER, CFU_1543, CFU_4139, MetaCyc_GJNH_2567_MONOMER, MetaCyc_GJNH_3106_MONOMER